MapMan bin: Protein biosynthesis > ribosome biogenesis > rRNA biosynthesis > post-transcriptional rRNA modification > methylation
Species: Hordeum vulgare
Database: MapMan bin assignment (PLAZA 5.0)
Identifier: 17.1.1.2.1
Parent bin: Protein biosynthesis > ribosome biogenesis > rRNA biosynthesis > post-transcriptional rRNA modification
Child terms with annotated genes: Protein biosynthesis > ribosome biogenesis > rRNA biosynthesis > post-transcriptional rRNA modification > methylation > rRNA adenosine dimethylase (DIM1A) (1); Protein biosynthesis > ribosome biogenesis > rRNA biosynthesis > post-transcriptional rRNA modification > methylation > rRNA adenosine dimethylase (DIM1B) (1); Protein biosynthesis > ribosome biogenesis > rRNA biosynthesis > post-transcriptional rRNA modification > methylation > rRNA adenosine dimethylase (PFC) (1); Protein biosynthesis > ribosome biogenesis > rRNA biosynthesis > post-transcriptional rRNA modification > methylation > rRNA guanosine methyltransferase (RID2/Bud23/WBSCR22) (1); Protein biosynthesis > ribosome biogenesis > rRNA biosynthesis > post-transcriptional rRNA modification > methylation > C/D small nucleolar ribonucleoprotein (snoRNP) rRNA methylation complex (10)

Protein biosynthesis > ribosome biogenesis > rRNA biosynthesis > post-transcriptional rRNA modification > methylation > rRNA adenosine dimethylase (DIM1A) (1):
Horvu_MOREX_7H01G484200

Protein biosynthesis > ribosome biogenesis > rRNA biosynthesis > post-transcriptional rRNA modification > methylation > rRNA adenosine dimethylase (DIM1B) (1):
- Horvu_MOREX_2H01G315100

Protein biosynthesis > ribosome biogenesis > rRNA biosynthesis > post-transcriptional rRNA modification > methylation > rRNA adenosine dimethylase (PFC) (1):
- Horvu_MOREX_6H01G074000

Protein biosynthesis > ribosome biogenesis > rRNA biosynthesis > post-transcriptional rRNA modification > methylation > rRNA guanosine methyltransferase (RID2/Bud23/WBSCR22) (1):
- Horvu_MOREX_6H01G556000

Protein biosynthesis > ribosome biogenesis > rRNA biosynthesis > post-transcriptional rRNA modification > methylation > C/D small nucleolar ribonucleoprotein (snoRNP) rRNA methylation complex (10):
- Horvu_MOREX_1H01G543900
- Horvu_MOREX_2H01G137300
- Horvu_MOREX_2H01G147100
- Horvu_MOREX_2H01G147300
- Horvu_MOREX_2H01G147400
- Horvu_MOREX_3H01G485900
- Horvu_MOREX_4H01G242500
- Horvu_MOREX_4H01G358600
- Horvu_MOREX_6H01G586100
- Horvu_MOREX_7H01G648500
